# Protein export - Streptococcus troglodytae
KEGG pathway strg03060
Organism: Streptococcus troglodytae (Prokaryotes > Bacteria > Bacilli > Streptococcus)
Projected from a reference pathway through KEGG orthologs, so not all of it need apply to this organism.
Class: Genetic Information Processing > Folding, sorting and degradation

Genes
- secY (SRT_18900): preprotein translocase subunit SecY [K03076]
- secY (SRT_18910): preprotein translocase subunit SecY [K03076]
- secE (SRT_02320): preprotein translocase subunit SecE [K03073]
- secG (SRT_05190): preprotein translocase subunit SecG [K03075]
- yajC (SRT_03500): preprotein translocase subunit YajC [K03210]
- SRT_04010: OxaA-like protein precursor [K03217]
- spoIIIJ (SRT_17700): stage III sporulation protein J [K03217]
- secA (SRT_03160): preprotein translocase subunit SecA [K03070; EC 7.4.2.8]
- ffh (SRT_09740): signal recognition particle protein subunit [K03106; EC 3.6.5.4]
- ftsY (SRT_13900): cell division protein [K03110]
- lepC (SRT_02860): signal peptidase I [K03100; EC 3.4.21.89]
- lepB (SRT_08550): signal peptidase [K03100; EC 3.4.21.89]
- SRT_12920: lipoprotein signal peptidase [K03101; EC 3.4.23.36]
